A KEGG organism pathway
Organism: Camponotus floridanus (Florida carpenter ant) (Eukaryotes > Animals > Insects > Hymenoptera)
Derived from the reference map by orthology, which does not show that the pathway is active here.

## Reaction sequence 1
1. 3-Phospho-D-glycerate <=> 3-Phosphonooxypyruvate. 3-Phospho-D-glycerate + NAD+ <=> 3-Phosphonooxypyruvate + NADH + H+ (R01513, EC 1.1.1.95). Catalysed by D-3-phosphoglycerate dehydrogenase / 2-oxoglutarate reductase: 105252893.
2. 3-Phosphonooxypyruvate <=> O-Phospho-L-serine. O-Phospho-L-serine + 2-Oxoglutarate <=> 3-Phosphonooxypyruvate + L-Glutamate (R04173, EC 2.6.1.52). Catalysed by phosphoserine aminotransferase: 105253005.
3. O-Phospho-L-serine => L-Serine. O-Phospho-L-serine + H2O <=> L-Serine + Orthophosphate (R00582, EC 3.1.3.3). Catalysed by phosphoserine phosphatase: aay (105253595).

## Reaction sequence 2
1. Glycine + Lipoylprotein <=> [Protein]-S8-aminomethyldihydrolipoyllysine + CO2 (R03425, EC 1.4.4.2). Catalysed by glycine cleavage system P protein (glycine dehydrogenase): 105248607.
2. [Protein]-S8-aminomethyldihydrolipoyllysine + Tetrahydrofolate <=> Dihydrolipoylprotein + 5,10-Methylenetetrahydrofolate + Ammonia (R04125, EC 2.1.2.10). Catalysed by glycine cleavage system T protein (aminomethyltransferase): 105257439.
3. Dihydrolipoylprotein => Lipoylprotein. Dihydrolipoylprotein + NAD+ <=> Lipoylprotein + NADH + H+ (R03815, EC 1.8.1.4). Catalysed by dihydrolipoyl dehydrogenase: 105252531.
4. From the substrate of step 2: Glycine + Tetrahydrofolate => Ammonia + 5,10-Methylenetetrahydrofolate. Glycine + Tetrahydrofolate + NAD+ <=> 5,10-Methylenetetrahydrofolate + Ammonia + CO2 + NADH + H+ (R01221, EC 1.4.1.27). Catalysed by glycine cleavage system P protein (glycine dehydrogenase): 105248607; dihydrolipoyl dehydrogenase: 105252531; glycine cleavage system T protein (aminomethyltransferase): 105257439; glycine cleavage system H protein: ppl (105256772).

## Reaction sequence 3
1. L-Serine + L-Homocysteine => L-Cystathionine. L-Serine + L-Homocysteine <=> L-Cystathionine + H2O (R01290, EC 4.2.1.22). Catalysed by cystathionine beta-synthase: Cbs (105255802).
2. L-Cystathionine <=> L-Cysteine. L-Cystathionine + H2O <=> L-Cysteine + Ammonia + 2-Oxobutanoate (R01001, EC 4.4.1.1). Catalysed by cystathionine gamma-lyase: Cth (105249344), 105256273.

## Further reactions
- Glycine <=> L-Serine. 5,10-Methylenetetrahydrofolate + Glycine + H2O <=> Tetrahydrofolate + L-Serine (R00945, EC 2.1.2.1). Catalysed by glycine hydroxymethyltransferase: Shmt (105258319).
- Sarcosine => Glycine. Sarcosine + Tetrahydrofolate + Electron-transferring flavoprotein <=> Glycine + 5,10-Methylenetetrahydrofolate + Reduced electron-transferring flavoprotein (R00611, EC 1.5.8.3). Catalysed by sarcosine dehydrogenase: 105253367.
- Betaine aldehyde => Betaine. Betaine aldehyde + NAD+ + H2O <=> Betaine + NADH + 2 H+ (R02565, EC 1.2.1.8). Catalysed by aldehyde dehydrogenase family 7 member A1: Aldh7A1 (105258160).
- Betaine aldehyde => Betaine. Betaine aldehyde + NADP+ + H2O <=> Betaine + NADPH + 2 H+ (R02566, EC 1.2.1.8). Catalysed by aldehyde dehydrogenase family 7 member A1: Aldh7A1.
- L-Threonine <=> Glycine. L-Threonine <=> Glycine + Acetaldehyde (R00751, EC 4.1.2.48). Catalysed by threonine aldolase: 105250122.
- Glycine => Glyoxylate. Glycine + H2O + Oxygen <=> Glyoxylate + Ammonia + Hydrogen peroxide (R00366, EC 1.4.3.3). Catalysed by D-amino-acid oxidase: Daao2 (105259382).
- Glycine <=> Sarcosine. S-Adenosyl-L-methionine + Glycine <=> S-Adenosyl-L-homocysteine + Sarcosine (R00367, EC 2.1.1.20). Catalysed by glycine N-methyltransferase: Gnmt (105256576).
- Glycine <=> L-2-Amino-3-oxobutanoic acid. Acetyl-CoA + Glycine <=> CoA + L-2-Amino-3-oxobutanoic acid (R00371, EC 2.3.1.29). Catalysed by glycine C-acetyltransferase: 105251002, Gcat (105252438), 112637183.
- Glycine => 5-Aminolevulinate. Succinyl-CoA + Glycine <=> 5-Aminolevulinate + CoA + CO2 (R00830, EC 2.3.1.37). Catalysed by 5-aminolevulinate synthase: Alas (105253644).
- Glycine <=> L-Allothreonine. L-Allothreonine <=> Glycine + Acetaldehyde (R06171, EC 4.1.2.48). Catalysed by threonine aldolase: 105250122.
- L-Threonine => L-2-Amino-3-oxobutanoic acid. L-Threonine + NAD+ <=> L-2-Amino-3-oxobutanoic acid + NADH + H+ (R01465, EC 1.1.1.103). Catalysed by threonine 3-dehydrogenase: Tdh (109609910).
- L-Serine => L-Cysteine. L-Serine + Hydrogen sulfide <=> L-Cysteine + H2O (R00891, EC 4.2.1.22). Catalysed by cystathionine beta-synthase: Cbs.
- D-Glycerate <=> Hydroxypyruvate. D-Glycerate + NAD+ <=> Hydroxypyruvate + NADH + H+ (R01388, EC 1.1.1.81). Catalysed by glyoxylate/hydroxypyruvate reductase: 105250255, 105250257, 105256249, 112638916.
- D-Glycerate <=> Hydroxypyruvate. D-Glycerate + NADP+ <=> Hydroxypyruvate + NADPH + H+ (R01392, EC 1.1.1.79, 1.1.1.81). Catalysed by glyoxylate/hydroxypyruvate reductase: 105250255, 105250257, 105256249, 112638916.
- D-Glycerate => 2-Phospho-D-glycerate. D-Glycerate + ATP <=> 2-Phospho-D-glycerate + ADP (R08572, EC 2.7.1.165). Catalysed by glycerate 2-kinase: 105251991, 105256272.
- 2-Phospho-D-glycerate <=> 3-Phospho-D-glycerate (R01518, EC 5.4.2.11). Catalysed by 2,3-bisphosphoglycerate-dependent phosphoglycerate mutase: Pglym78 (105254517).

Name of this pathway: Glycine, serine and threonine metabolism - Camponotus floridanus (Florida carpenter ant)
KEGG pathway cfo00260
Class: Metabolism > Amino acid metabolism

## Modules complete in this genome
- Serine biosynthesis, glycerate-3P => serine (M00020)
- Cysteine biosynthesis, homocysteine + serine => cysteine (M00338)
- Glycine cleavage system (M00621)
